# Protein homeostasis > ubiquitin-proteasome system > ubiquitin-fold protein conjugation > RUB/NEDD8 conjugation (neddylation) > RUB activating E1 heterodimer > large component ECR1

Organism: Brachypodium distachyon
Source: MapMan bin assignment (PLAZA 5.0)

Genes assigned to this bin (1):
- LOC100838283 (NEDD8-activating enzyme E1 catalytic subunit)

Identifier: 19.2.2.3.2.1
Parent bin: Protein homeostasis > ubiquitin-proteasome system > ubiquitin-fold protein conjugation > RUB/NEDD8 conjugation (neddylation) > RUB activating E1 heterodimer
